Methionine Metabolism in Methylogaea oryzae JCM 16910
Subsystem of EMBL GEMs Methylogaea oryzae JCM 16910, a genome-scale metabolic model of Methylogaea oryzae JCM 16910. It holds 4 reactions and 2 genes.
The model file names no subsystems; reactions are grouped by the subsystem or pathway that their identifiers have in BiGG, VMH, KEGG or MetaCyc, so a group may be only a fragment of its pathway.

1. Cytosine 5 methyltransferase (CYTOM), EC 2.1.1.37
   S-Adenosyl-L-methionine + Cytosine ⇌ S-Adenosyl-L-homocysteine + H+ + 5-Methylcytosine  (cytosol)

2. Methionine adenosyltransferase (METAT), EC 2.5.1.6
   ATP + H2O + L-Methionine → S-Adenosyl-L-methionine + Phosphate + Diphosphate  (cytosol)

3. Methionine oxidation (spontaneous) (METOX1s)
   Hydrogen peroxide + L-Methionine → H2O + L-Methionine Sulfoxide  (cytosol)
   Genes: none (spontaneous)

4. L-methionine-S-oxide reductase (METSOXR1), EC 1.8.4.14
   L-Methionine Sulfoxide + Reduced thioredoxin → H2O + L-Methionine + Oxidized thioredoxin  (cytosol)
   Genes: WP_054773613.1 and WP_054774421.1